One subsystem of Path2Models BMID000000141130, a genome-scale metabolic model of Leuconostoc sp. (strain C2): 17 reactions and 10 genes.
The model assigns no subsystems; reactions are grouped by the KEGG pathway of their KEGG reaction, so a group may be only a fragment of its pathway. Arrows are two-way because the pipeline did not curate directions.

1. L-Glutamate:ammonia ligase (ADP-forming), EC 6.3.1.2
   H(+) + L-glutamine zwitterion + ADP + phosphate ⇌ NH4(+) + ATP + L-glutamate  (intracellular)
   Genes: LGMK_03110 or MetaCyc_GHM6_624_MONOMER

2. glycine synthase, EC 1.4.4.2, 1.8.1.4, 2.1.2.10
   glycine + (6S)-5,6,7,8-tetrahydrofolate + NAD(+) ⇌ NADH(2-) + CO(2) + NH4(+) + (6R)-5,10-methylenetetrahydrofolate  (intracellular)
   Genes: MetaCyc_GHM6_9_MONOMER

3. Formate:NAD+ oxidoreductase, EC 1.2.1.2
   formate + NAD(+) ⇌ NADH(2-) + CO(2)  (intracellular)
   Genes: MetaCyc_GHM6_1382_MONOMER

4. D-Glycerate:NAD+ 2-oxidoreductase, EC 1.1.1.26, 1.1.1.29, 1.1.1.79, 1.1.1.81
   H(+) + NADH(2-) + 3-hydroxypyruvate ⇌ D-glycerate + NAD(+)  (intracellular)
   Genes: LGMK_08640 or MetaCyc_GHM6_1792_MONOMER

5. D-Glycerate:NADP+ 2-oxidoreductase, EC 1.1.1.79, 1.1.1.81, 1.1.1.92
   H(+) + 3-hydroxypyruvate + NADPH ⇌ D-glycerate + NADP(+)  (intracellular)
   Genes: LGMK_08640

6. (R)-Glycerate:NAD+ oxidoreductase, EC 1.1.1.-, 1.1.1.60
   H(+) + NADH(2-) + 2-hydroxy-3-oxopropanoate ⇌ D-glycerate + NAD(+)  (intracellular)
   Genes: MetaCyc_GHM6_1803_MONOMER

7. (R)-Glycerate:NADP+ oxidoreductase, EC 1.1.1.60
   H(+) + 2-hydroxy-3-oxopropanoate + NADPH ⇌ D-glycerate + NADP(+)  (intracellular)
   Genes: MetaCyc_GHM6_1803_MONOMER

8. glycolate:NADP+ oxidoreductase, EC 1.1.1.26, 1.1.1.79
   H(+) + NADPH + glyoxylate ⇌ glycolate + NADP(+)  (intracellular)
   Genes: LGMK_08640

9. Glycolate:NAD+ oxidoreductase, EC 1.1.1.26, 1.1.1.29, 1.1.1.79
   H(+) + NADH(2-) + glyoxylate ⇌ glycolate + NAD(+)  (intracellular)
   Genes: LGMK_08640

10. Glycolate:oxygen 2-oxidoreductase, EC 1.1.3.-, 1.1.3.15
   hydrogen peroxide + glyoxylate ⇌ glycolate + dioxygen  (intracellular)
   Genes: LGMK_08640

11. glycolate:acceptor 2-oxidoreductase, EC 1.1.99.14
   AH2 + glyoxylate ⇌ glycolate + an oxidized electron acceptor  (intracellular)
   Genes: LGMK_08640

12. (S)-malate:NAD+ oxidoreductase, EC 1.1.1.299, 1.1.1.37, 1.1.1.38
   H(+) + NADH(2-) + oxaloacetate ⇌ NAD(+) + (S)-malate  (intracellular)
   Genes: MetaCyc_GHM6_1233_MONOMER

13. 5,10-Methylenetetrahydrofolate:glycine hydroxymethyltransferase, EC 2.1.2.1
   (6R)-5,10-methylenetetrahydrofolate + H2O + glycine ⇌ L-serine + (6S)-5,6,7,8-tetrahydrofolate  (intracellular)
   Genes: LGMK_02505 or MetaCyc_GHM6_500_MONOMER

14. L-Serine:glyoxylate aminotransferase, EC 2.6.1.45
   L-serine + glyoxylate ⇌ glycine + 3-hydroxypyruvate  (intracellular)
   Genes: LGMK_02505

15. 10-Formyltetrahydrofolate amidohydrolase, EC 3.5.1.10
   H2O + 10-formyltetrahydrofolate(2-) ⇌ H(+) + formate + (6S)-5,6,7,8-tetrahydrofolate  (intracellular)

16. citrate hydro-lyase (cis-aconitate-forming), EC 4.2.1.3, 4.2.1.4
   H2O + cis-aconitate(3-) ⇌ citrate  (intracellular)

17. acetyl-CoA:oxaloacetate C-acetyltransferase (thioester-hydrolysing), EC 2.3.3.1, 2.3.3.3, 4.1.3.7
   H2O + acetyl-CoA(4-) + oxaloacetate ⇌ H(+) + CoA + citrate  (intracellular)

Genes: LGMK_03110, MetaCyc_GHM6_624_MONOMER, LGMK_08640, MetaCyc_GHM6_1792_MONOMER, LGMK_02505, MetaCyc_GHM6_500_MONOMER, MetaCyc_GHM6_9_MONOMER, MetaCyc_GHM6_1382_MONOMER, MetaCyc_GHM6_1233_MONOMER, MetaCyc_GHM6_1803_MONOMER

Subsystem: Glyoxylate and dicarboxylate metabolism